Organism: Mycobacterium aquaticum. Proteins placed by automatic annotation (unreviewed entries).

Other members. Genes: pafA (BST13_13900, A0A1X0B0B0)

Pathway: protein pupylation (protein modification) in Mycobacterium aquaticum.
